Pyridoxal 5'-phosphate salvage in Marinobacter vulgaris

Class: Cofactor metabolism. Proteins placed by automatic annotation (unreviewed entries).

Sub-pathway: pyridoxal 5'-phosphate from pyridoxine 5'-phosphate
Step 1 of 1: pyridoxal 5'-phosphate synthase (EC 1.4.3.5). Genes: pdxH (DIT71_04890, A0A2V3ZP82)
  pyridoxine 5'-phosphate + O2 = pyridoxal 5'-phosphate + H2O2 [RHEA:15149]
  pyridoxamine 5'-phosphate + O2 + H2O = pyridoxal 5'-phosphate + H2O2 + NH4(+) [RHEA:15817]
